One carbon pool by folate - Aristaeella lactis
KEGG pathway alac00670
Organism: Aristaeella lactis (Prokaryotes > Bacteria > Clostridia > Aristaeella)
Genes are placed on KEGG's reference pathway by orthology. The organism may not use every step.
Only part of this genome's gene assignments is listed here.
Class: Metabolism > Metabolism of cofactors and vitamins

[C1-unit interconversion, prokaryotes (module M00140, partly present)]
1. Tetrahydrofolate <=> 5,10-Methylenetetrahydrofolate. Reaction R00945.
2. 5,10-Methylenetetrahydrofolate <=> 5,10-Methenyltetrahydrofolate. 5,10-Methylenetetrahydrofolate + NADP+ <=> 5,10-Methenyltetrahydrofolate + NADPH (R01220, EC 1.5.1.5). Catalysed by methylenetetrahydrofolate dehydrogenase (NADP+) / methenyltetrahydrofolate cyclohydrolase: folD (JYE50_05510).
3. 5,10-Methenyltetrahydrofolate <=> 10-Formyltetrahydrofolate. 5,10-Methenyltetrahydrofolate + H2O <=> 10-Formyltetrahydrofolate + H+ (R01655, EC 3.5.4.9). Catalysed by methylenetetrahydrofolate dehydrogenase (NADP+) / methenyltetrahydrofolate cyclohydrolase: folD.
4. 10-Formyltetrahydrofolate <=> Tetrahydrofolate. Tetrahydrofolate + Formate + ATP <=> ADP + Orthophosphate + 10-Formyltetrahydrofolate (R00943, EC 6.3.4.3). Catalysed by formate--tetrahydrofolate ligase: JYE50_11845.

[Further reactions]
* 5,10-Methylenetetrahydrofolate <=> Tetrahydrofolate. 5,10-Methylenetetrahydrofolate + dUMP + NADPH + H+ <=> Tetrahydrofolate + dTMP + NADP+ (R06613, EC 2.1.1.148). Catalysed by thymidylate synthase (FAD): JYE50_04035.
* 5,10-Methylenetetrahydrofolate => 5-Methyltetrahydrofolate. 5-Methyltetrahydrofolate + NAD+ <=> 5,10-Methylenetetrahydrofolate + NADH + H+ (R07168, EC 1.5.1.54). Catalysed by methylenetetrahydrofolate reductase (NADH): metF (JYE50_13795).
